Cell wall organisation > cutin and suberin > cuticular lipid formation > fatty acyl omega-hydroxylase (CYP86A)
Daucus carota, MapMan bin assignment (PLAZA 5.0)

Identifier: 21.9.1.1
Parent bin: Cell wall organisation > cutin and suberin > cuticular lipid formation

Genes assigned to this bin (4):
DCAR_000623, DCAR_004623, DCAR_008613, DCAR_018964
